Mureine biosynthesis in Waddlia chondrophila WSU 86-1044

Genome GCF_000092785.1 (Chlamydiota); 11 of 11 orthologous groups present.

- MurA, UDP-N-acetylglucosamine enolpyruvyl transferase (COG0766; EC 2.5.1.7): WCW_RS01545 (WP_013181424.1, 468 aa)
- MurB, UDP-N-acetylmuramate dehydrogenase (COG0812; 1.3.1.98): WCW_RS03825 (WP_013181878.1, 295 aa)
- MurC, UDP-N-acetylmuramate-alanine ligase (COG0773; EC 6.3.2.8): WCW_RS06695 (WP_013182447.1, 447 aa)
- MurD, UDP-N-acetylmuramoylalanine-D-glutamate ligase (COG0771; EC 6.3.2.9): WCW_RS06715 (WP_013182451.1, 415 aa)
- MurE, UDP-N-acetylmuramyl tripeptide synthase (COG0769; EC 6.3.2.13): WCW_RS01700 (WP_013181455.1, 489 aa)
- MurF, UDP-N-acetylmuramyl pentapeptide synthase (COG0770; EC 6.3.2.10): WCW_RS03270 (WP_013181765.1, 813 aa), WCW_RS06285 (WP_013182362.1, 532 aa)
- Rfe, UDP-N-acetylmuramyl pentapeptide phosphotransferase/UDP-N-acetylglucosamine-1-phosphate transferase (COG0472; EC 2.7.8.13): WCW_RS06720 (WP_013182452.1, 401 aa)
- MurG, UDP-N-acetylglucosamine:LPS N-acetylglucosamine transferase (COG0707; EC 2.4.1.227): WCW_RS06700 (WP_013182448.1, 349 aa), WCW_RS08710 (WP_013182851.1, 1805 aa)
- MurI, Glutamate racemase (COG0796; EC 5.1.1.3): WCW_RS00585 (WP_013181227.1, 276 aa)
- DdlA, D-alanine-D-alanine ligase (COG1181; EC 6.3.2.4): WCW_RS00070 (WP_013181122.1, 642 aa), WCW_RS06290 (WP_013182363.1, 380 aa)
- Alr, Alanine racemase (COG0787; EC 5.1.1.1): WCW_RS03270 (WP_013181765.1, 813 aa)
